Glycine biosynthesis in Labrys okinawensis

Class: Amino-acid biosynthesis. Proteins placed by automatic annotation (unreviewed entries).

Sub-pathway: glycine from L-serine
Step 1 of 1: glycine hydroxymethyltransferase (EC 2.1.2.1). Genes: glyA (C5L14_10510, A0A2S9QCL7), glyA (C5L14_02115, A0A2S9QJ77)
  (6R)-5,10-methylene-5,6,7,8-tetrahydrofolate + glycine + H2O = (6S)-5,6,7,8-tetrahydrofolate + L-serine [RHEA:15481]
